# Selenocompound metabolism - Rhodoferax mekongensis
KEGG pathway rmk00450
Organism: Rhodoferax mekongensis (Prokaryotes > Bacteria > Betaproteobacteria > Rhodoferax)
Derived from the reference map by orthology, which does not show that the pathway is active here.
Class: Metabolism > Metabolism of other amino acids

## Reactions
* Selenate => Adenylyl selenate. ATP + Selenate <=> Diphosphate + Adenylyl selenate (R04929, EC 2.7.7.4). Catalysed by sulfate adenylyltransferase subunit 1: RAN89_11685; sulfate adenylyltransferase subunit 2: cysD (RAN89_11690).
* L-Selenocystathionine => Selenohomocysteine. L-Selenocystathionine + H2O <=> Selenohomocysteine + Ammonia + Pyruvate (R04941, EC 4.4.1.13). Catalysed by cysteine-S-conjugate beta-lyase: RAN89_11330.
* Selenohomocysteine => L-Selenomethionine. Selenohomocysteine + 5-Methyltetrahydropteroyltri-L-glutamate <=> L-Selenomethionine + Tetrahydropteroyltri-L-glutamate (R09365, EC 2.1.1.13, 2.1.1.14). Catalysed by 5-methyltetrahydrofolate--homocysteine methyltransferase: metH (RAN89_02055), RAN89_02070; 5-methyltetrahydropteroyltriglutamate--homocysteine methyltransferase: RAN89_16295.
* L-Selenomethionine => Selenomethionyl-tRNA(Met). ATP + L-Selenomethionine + tRNA(Met) <=> AMP + Diphosphate + Selenomethionyl-tRNA(Met) (R04773, EC 6.1.1.10). Catalysed by methionyl-tRNA synthetase: metG (RAN89_07940).
* Selenite => Hydrogen selenide. Hydrogen selenide + 3 NADP+ + 3 H2O <=> Selenite + 3 NADPH + 5 H+ (R03596, EC 1.8.1.9). Catalysed by thioredoxin reductase (NADPH): trxB (RAN89_08450), RAN89_11675.
* Methylselenic acid => Methaneselenol. 2 NADPH + 2 H+ + Methylselenic acid <=> 2 NADP+ + 2 H2O + Methaneselenol (R09372, EC 1.8.1.9). Catalysed by thioredoxin reductase (NADPH): trxB, RAN89_11675.
